MapMan bin: Protein homeostasis > proteolysis > metallopeptidase activities > aminopeptidase activities
Species: Pisum sativum
Database: MapMan bin assignment (PLAZA 5.0)
Identifier: 19.4.5.6
Parent bin: Protein homeostasis > proteolysis > metallopeptidase activities
Child terms with annotated genes: Protein homeostasis > proteolysis > metallopeptidase activities > aminopeptidase activities > M24-class methionyl aminopeptidase (MAP1) (3); Protein homeostasis > proteolysis > metallopeptidase activities > aminopeptidase activities > M24-class methionyl aminopeptidase (MAP2) (1); Protein homeostasis > proteolysis > metallopeptidase activities > aminopeptidase activities > M17-class leucyl aminopeptidase (LAP) (2); Protein homeostasis > proteolysis > metallopeptidase activities > aminopeptidase activities > M18-class aspartyl aminopeptidase (DAP) (4); Protein homeostasis > proteolysis > metallopeptidase activities > aminopeptidase activities > M1-class neutral/aromatic-hydroxyl amino acid aminopeptidase (9); Protein homeostasis > proteolysis > metallopeptidase activities > aminopeptidase activities > M20-class IAA-amino acid hydrolase (13)

Protein homeostasis > proteolysis > metallopeptidase activities > aminopeptidase activities > M24-class methionyl aminopeptidase (MAP1) (3):
Psat2g166000, Psat7g230720, Psat2g085800

Protein homeostasis > proteolysis > metallopeptidase activities > aminopeptidase activities > M24-class methionyl aminopeptidase (MAP2) (1):
Psat6g212640

Protein homeostasis > proteolysis > metallopeptidase activities > aminopeptidase activities > M17-class leucyl aminopeptidase (LAP) (2):
Psat1g025200, Psat0s2403g0400

Protein homeostasis > proteolysis > metallopeptidase activities > aminopeptidase activities > M18-class aspartyl aminopeptidase (DAP) (4):
Psat0s3098g0040, Psat1g138320, Psat5g140280, Psat6g177880

Protein homeostasis > proteolysis > metallopeptidase activities > aminopeptidase activities > M1-class neutral/aromatic-hydroxyl amino acid aminopeptidase (9):
- Psat0s2829g0280
- Psat1g202000
- Psat4g184480
- Psat5g032400
- Psat5g032440
- Psat5g032480
- Psat6g239960
- Psat7g031800
- Psat7g176280

Protein homeostasis > proteolysis > metallopeptidase activities > aminopeptidase activities > M20-class IAA-amino acid hydrolase (13):
Psat4g192240 Psat4g194120 Psat5g071000 Psat5g294880 Psat5g294800 Psat4g194320 Psat5g087680 Psat4g192360 Psat4g126800 Psat5g294920 Psat4g192280 Psat5g294960 Psat4g126840
